Glycine biosynthesis in Candidatus Kinetoplastidibacterium galati TCC219

Class: Amino-acid biosynthesis. Proteins placed by automatic annotation (unreviewed entries).

Sub-pathway: glycine from L-serine
Step 1 of 1: glycine hydroxymethyltransferase (EC 2.1.2.1). Genes: glyA (ST1E_0029, M1LZ15)
  (6R)-5,10-methylene-5,6,7,8-tetrahydrofolate + glycine + H2O = (6S)-5,6,7,8-tetrahydrofolate + L-serine [RHEA:15481]
